Beta-carotene biosynthesis in Tilletia indica

Class: Carotenoid biosynthesis. Proteins placed by automatic annotation (unreviewed entries).

Member: lycopene beta-cyclase (EC 5.5.1.19); 15-cis-phytoene synthase (EC 2.5.1.32). Genes: A4X13_0g5444 (A0A177TRX6)
  gamma-carotene = all-trans-beta-carotene [RHEA:32239]
  all-trans-lycopene = gamma-carotene [RHEA:32219]
  2 (2E,6E,10E)-geranylgeranyl diphosphate = 15-cis-phytoene + 2 diphosphate [RHEA:34475]
